S-adenosyl-L-methionine biosynthesis in Parasedimentitalea marina

Class: Amino-acid biosynthesis. Proteins placed by automatic annotation (unreviewed entries).

Sub-pathway: S-adenosyl-L-methionine from L-methionine
Step 1 of 1: methionine adenosyltransferase (EC 2.5.1.6). Genes: metK (EBB79_16960, A0A3T0N5U3)
  L-methionine + ATP + H2O = S-adenosyl-L-methionine + phosphate + diphosphate [RHEA:21080]
